NAD(+) biosynthesis in Paracoccus alkenifer

Class: Cofactor biosynthesis. Proteins placed by automatic annotation (unreviewed entries).

Sub-pathway: iminoaspartate from L-aspartate (oxidase route)
Step 1 of 1: L-aspartate oxidase (EC 1.4.3.16). Genes: SAMN04488075_2285 (A0A1H6MMA2)
  L-aspartate + O2 = iminosuccinate + H2O2 [RHEA:25876]

Sub-pathway: nicotinate D-ribonucleotide from nicotinate
Step 1 of 1: nicotinate phosphoribosyltransferase (EC 6.3.4.21). Genes: pncB (SAMN04488075_1901, A0A1H6M431)
  5-phospho-alpha-D-ribose 1-diphosphate + nicotinate + ATP + H2O = nicotinate beta-D-ribonucleotide + ADP + phosphate + diphosphate [RHEA:36163]

Sub-pathway: quinolinate from L-kynurenine
Step 2 of 3: kynureninase (EC 3.7.1.3). Genes: kynU (SAMN04488075_2024, A0A1H6M8J4)
  L-kynurenine + H2O = anthranilate + L-alanine + H(+) [RHEA:16813]
  3-hydroxy-L-kynurenine + H2O = 3-hydroxyanthranilate + L-alanine + H(+) [RHEA:25143]

Sub-pathway: quinolinate from iminoaspartate
Step 1 of 1: quinolinate synthase (EC 2.5.1.72). Genes: nadA (SAMN04488075_2286, A0A1H6MXY1)
  iminosuccinate + dihydroxyacetone phosphate = quinolinate + phosphate + 2 H2O + H(+) [RHEA:25888]

Sub-pathway: nicotinate D-ribonucleotide from quinolinate
Step 1 of 1: nicotinate-nucleotide diphosphorylase (carboxylating) (EC 2.4.2.19). Genes: SAMN04488075_2284 (A0A1H6MVR9)
  nicotinate beta-D-ribonucleotide + CO2 + diphosphate = quinolinate + 5-phospho-alpha-D-ribose 1-diphosphate + 2 H(+) [RHEA:12733]

Sub-pathway: deamido-NAD(+) from nicotinate D-ribonucleotide
Step 1 of 1: nicotinate-nucleotide adenylyltransferase (EC 2.7.7.18). Genes: nadD (SAMN04488075_1074, A0A1H6KU42)
  nicotinate beta-D-ribonucleotide + ATP + H(+) = deamido-NAD(+) + diphosphate [RHEA:22860]

Sub-pathway: NAD(+) from deamido-NAD(+) (L-Gln route)
Step 1 of 1: NAD(+) synthase (glutamine-hydrolyzing) (EC 6.3.5.1). Genes: SAMN04488075_1900 (A0A1H6M422)
  deamido-NAD(+) + L-glutamine + ATP + H2O = L-glutamate + AMP + diphosphate + NAD(+) + H(+) [RHEA:24384]
